DTTP biosynthesis in Guyparkeria halophila

Class: Pyrimidine metabolism. Proteins placed by automatic annotation (unreviewed entries).

Member: thymidylate synthase (EC 2.1.1.45). Genes: thyA (GM160_04000, A0A6I6D1J8)
  dUMP + (6R)-5,10-methylene-5,6,7,8-tetrahydrofolate = 7,8-dihydrofolate + dTMP [RHEA:12104]
